A KEGG organism pathway
Organism: Leptonychotes weddellii (Weddell seal) (Eukaryotes > Animals > Mammals > Carnivora)
Genes are placed on KEGG's reference pathway by orthology. The organism may not use every step.

Interactions and regulation (reference wiring, genes placed by orthology)
- L-Adrenaline activates ADRB1/ADRB2/ADRB3.
- ADRB1/ADRB2/ADRB3 activates 102742813 [GNAS]/102743109 [GNAS].
- 102742813 [GNAS]/102743109 [GNAS] activates ADCY6.
- ADCY6 activates 3',5'-Cyclic AMP.
- 3',5'-Cyclic AMP activates PRKACB/PRKACA.
- PRKACB/PRKACA activates CREB1.
- CREB1 induces expression of REN.
- L-Noradrenaline activates ADRB1/ADRB2/ADRB3.
- Prostaglandin E2 activates PTGER2/PTGER4.
- PTGER2/PTGER4 activates 102742813 [GNAS]/102743109 [GNAS].
- Adenosine activates ADORA1/102730849 [ADORA1].
- ADORA1/102730849 [ADORA1] activates GNAI1/GNAI2/GNAI3.
- GNAI1/GNAI2/GNAI3 inhibits ADCY6.
- ADCYAP1 activates ADCYAP1R1.
- ADCYAP1R1 activates 102742813 [GNAS]/102743109 [GNAS].
- AQP1 indirectly activates PTGER2/PTGER4.
- Calcium cation inhibits ADCY6.
- EDN1 activates 102729478 [EDNRA].
- 102729478 [EDNRA] activates GNAQ.
- 102729478 [EDNRA] inhibits KCNJ2.
- GNAQ activates PLCB1 group (PLCB1, PLCB2, PLCB3, PLCB4).
- PLCB1 group activates D-myo-Inositol 1,4,5-trisphosphate.
- D-myo-Inositol 1,4,5-trisphosphate activates ITPR1/ITPR2/ITPR3.
- AGTR1 activates Angiotensin II.
- AGTR1 activates GNAQ.
- Calcium cation activates PDE1A/PDE1B/PDE1C and CALML5 group (CALML5, CALML4, CALM3, CALML6, CALM1, CALM2, 102726108 [CALM], 102736921 [CALM], 102736922 [CALM], 102738071 [CALM], 102738351 [CALM], 102750042 [CALM]).
- CALML5 group activates PPP3CC group (PPP3CC, PPP3CB, PPP3CA, PPP3R2, PPP3R1).
- Nitric oxide activates GUCY1A2 group (GUCY1A2, GUCY1A1, GUCY1B1, 102738224 [GUCY1B]).
- GUCY1A2 group activates 3',5'-Cyclic GMP.
- 3',5'-Cyclic GMP inhibits PDE3A/PDE3B.
- NPPA activates INTS3.
- INTS3 activates 3',5'-Cyclic GMP.

Genes
- 102733198: angiotensin-converting enzyme isoform X1 [K01283; EC 3.4.15.1]
- 102734684: angiotensin-converting enzyme-like protein Ace3 [K01283; EC 3.4.15.1]
- CTSB (102749422): cathepsin B [K01363; EC 3.4.22.1]
- REN (102742069): renin isoform X1 [K01380; EC 3.4.23.15]
- 102726108: calmodulin-like [K02183]
- CALML5 (102726280): calmodulin-like protein 5 [K02183]
- CALML4 (102730620): LOW QUALITY PROTEIN: calmodulin-like protein 4 [K02183]
- CALM3 (102731712): calmodulin-3 [K02183]
- CALML6 (102732458): calmodulin-like protein 6 [K02183]
- CALM1 (102735924): calmodulin-1 [K02183]
- 102736921: calmodulin-like [K02183]
- 102736922: calmodulin-like [K02183]
- 102738071: calmodulin-like [K02183]
- 102738351: calmodulin-like [K02183]
- CALM2 (102738889): calmodulin-2 [K02183]
- 102750042: calmodulin-like protein 3 [K02183]
- ADRB1 (102726319): beta-1 adrenergic receptor [K04141]
- ADRB2 (102730623): beta-2 adrenergic receptor [K04142]
- ADRB3 (102730474): beta-3 adrenergic receptor [K04143]
- AGTR1 (102733129): type-1 angiotensin II receptor [K04166]
- 102729478: endothelin-1 receptor [K04197]
- PTGER2 (102734368): prostaglandin E2 receptor EP2 subtype [K04259]
- PTGER4 (102731769): prostaglandin E2 receptor EP4 subtype isoform X1 [K04261]
- 102730849: adenosine receptor A1 [K04265]
- ADORA1 (102740567): adenosine receptor A1 [K04265]
- PRKACB (102729236): cAMP-dependent protein kinase catalytic subunit beta isoform X1 [K04345; EC 2.7.11.11]
- PRKACA (102735449): cAMP-dependent protein kinase catalytic subunit alpha isoform X1 [K04345; EC 2.7.11.11]
- PPP3CC (102739246): serine/threonine-protein phosphatase 2B catalytic subunit gamma isoform [K04348; EC 3.1.3.16]
- PPP3CB (102743467): serine/threonine-protein phosphatase 2B catalytic subunit beta isoform [K04348; EC 3.1.3.16]
- PPP3CA (102747867): serine/threonine-protein phosphatase 2B catalytic subunit alpha isoform isoform X1 [K04348; EC 3.1.3.16]
- ADCYAP1R1 (102731219): pituitary adenylate cyclase-activating polypeptide type I receptor [K04587]
- GNAI1 (102726697): guanine nucleotide-binding protein G(i) subunit alpha-1 isoform X1 [K04630]
- GNAI2 (102749575): guanine nucleotide-binding protein G(i) subunit alpha-2 [K04630]
- GNAI3 (102750373): guanine nucleotide-binding protein G(i) subunit alpha [K04630]
- 102742813: guanine nucleotide-binding protein G(s) subunit alpha [K04632]
- 102743109: guanine nucleotide-binding protein G(s) subunit alpha [K04632]
- GNAQ (102731450): guanine nucleotide-binding protein G(q) subunit alpha [K04634]
- CACNA1D (102731073): voltage-dependent L-type calcium channel subunit alpha-1D [K04851]
- CACNA1F (102742095): voltage-dependent L-type calcium channel subunit alpha-1F isoform X1 [K04853]
- CACNA1S (102745809): LOW QUALITY PROTEIN: voltage-dependent L-type calcium channel subunit alpha-1S [K04857]
- ITPR1 (102739407): inositol 1,4,5-trisphosphate receptor type 1 [K04958]
- ITPR2 (102735685): inositol 1,4,5-trisphosphate receptor type 2 [K04959]
- ITPR3 (102745629): inositol 1,4,5-trisphosphate receptor type 3 [K04960]
- KCNJ2 (102744405): potassium inwardly-rectifying channel subfamily J member 2 [K04996]
- CLCA1 (102738682): calcium-activated chloride channel regulator 1 [K05027]
- 102728641: calcium-activated chloride channel regulator 3/4 [K05030]
- CLCA4 (102728944): calcium-activated chloride channel regulator 3/4 [K05030]
- ADCYAP1 (102742136): pituitary adenylate cyclase-activating polypeptide [K05262]
- PLCB1 (102736489): 1-phosphatidylinositol 4,5-bisphosphate phosphodiesterase beta-1 [K05858; EC 3.1.4.11]
- PLCB2 (102739019): 1-phosphatidylinositol 4,5-bisphosphate phosphodiesterase beta-2 isoform X1 [K05858; EC 3.1.4.11]
- PLCB3 (102750198): 1-phosphatidylinositol 4,5-bisphosphate phosphodiesterase beta-3 [K05858; EC 3.1.4.11]
- PLCB4 (102751213): 1-phosphatidylinositol 4,5-bisphosphate phosphodiesterase beta-4 [K05858; EC 3.1.4.11]
- CREB1 (102748542): cyclic AMP-responsive element-binding protein 1 isoform X1 [K05870]
- PPP3R2 (102732630): calcineurin subunit B type 2 [K06268]
- PPP3R1 (102749914): calcineurin subunit B type 1 [K06268]
- ADCY6 (102734024): adenylate cyclase type 6 isoform X1 [K08046; EC 4.6.1.1]
- AGT (102742950): angiotensinogen [K09821]
- AQP1 (102730400): aquaporin-1 [K09864]
- GUCY1A2 (102726502): guanylate cyclase soluble subunit alpha-2 [K12318; EC 4.6.1.2]
- GUCY1A1 (102742433): guanylate cyclase soluble subunit alpha-1 [K12318; EC 4.6.1.2]
- 102738224: LOW QUALITY PROTEIN: guanylate cyclase soluble subunit beta-2-like [K12319; EC 4.6.1.2]
- GUCY1B1 (102743018): guanylate cyclase soluble subunit beta-1 isoform X1 [K12319; EC 4.6.1.2]
- INTS3 (102748387): integrator complex subunit 3-like [K12323; EC 4.6.1.2]
- NPPA (102743916): natriuretic peptide A [K12334]
- PDE3B (102737416): cGMP-inhibited 3',5'-cyclic phosphodiesterase B [K13296; EC 3.1.4.17]
- PDE1A (102745391): calcium/calmodulin-dependent 3',5'-cyclic nucleotide phosphodiesterase 1A isoform X1 [K13755; EC 3.1.4.17]
- PDE1B (102746138): calcium/calmodulin-dependent 3',5'-cyclic nucleotide phosphodiesterase 1B isoform X1 [K13755; EC 3.1.4.17]
- PDE1C (102747638): calcium/calmodulin-dependent 3',5'-cyclic nucleotide phosphodiesterase 1C-like [K13755; EC 3.1.4.17]
- ORAI1 (102747344): calcium release-activated calcium channel protein 1 isoform X2 [K16056]
- EDN1 (102730126): endothelin-1 [K16366]
- PDE3A (102737336): cGMP-inhibited 3',5'-cyclic phosphodiesterase A [K19021; EC 3.1.4.17]
- PRKG2 (102747285): cGMP-dependent protein kinase 2 [K19477; EC 2.7.11.12]

The pathway described above: Renin secretion - Leptonychotes weddellii (Weddell seal)
KEGG pathway lww04924
Class: Organismal Systems > Endocrine system

The aspartyl-protease renin is the key regulator of the renin-angiotensin-aldosterone system, which is critically involved in extracellular fluid volume and blood pressure homeostasis of the body. Renin is synthesized, stored in, and released into circulation by the juxtaglomerular (JG) cells of the kidney. Secretion of renin from JG cells at the organ level is controlled by the four main mechanisms: the sympathetic nervous system, the local JG apparatus baroreflex, the macula densa mechanism, and several hormones acting locally within the JG apparatus. Renin secretion at the level of renal JG cells appears to be controlled mainly by classic second messengers, namely cAMP, cGMP, and free cytosolic calcium concentration. While cAMP generally stimulates renin release and the intracellular calcium concentration suppresses the exocytosis of renin, the effects of cGMP in the regulation of the renin system are more complex as it both may stimulate or inhibit renin release.
